# Amino acid metabolism > biosynthesis > glutamate family > glutamate-derived amino acids > gamma-aminobutyrate (GABA) > glutamate decarboxylase

Organism: Glycine max
Source: MapMan bin assignment (PLAZA 5.0)

Genes assigned to this bin (10):
- Glyma.08G091301
- LOC100781791 (glutamate decarboxylase 1)
- LOC100791696 (glutamate decarboxylase 1)
- LOC100782330 (glutamate decarboxylase 1)
- LOC100787167 (glutamate decarboxylase 1)
- LOC100796475 (glutamate decarboxylase)
- LOC100796533 (glutamate decarboxylase)
- LOC547724 (GAD protein)
- LOC100783047 (glutamate decarboxylase)
- LOC100812201 (glutamate decarboxylase 1-like)

Identifier: 4.1.1.1.3.1
Parent bin: Amino acid metabolism > biosynthesis > glutamate family > glutamate-derived amino acids > gamma-aminobutyrate (GABA)
